Organism: Pannonibacter phragmitetus. Proteins placed by automatic annotation (unreviewed entries).

Sub-pathway: L-tryptophan from chorismate
Step 1 of 5: anthranilate synthase (EC 4.1.3.27). Genes: APZ00_22305 (A0A0U3QA95)
  chorismate + L-glutamine = anthranilate + pyruvate + L-glutamate + H(+) [RHEA:21732]
Step 2 of 5: anthranilate phosphoribosyltransferase (EC 2.4.2.18). Genes: trpD (APZ00_17965, A0A0U3PIM4)
  N-(5-phospho-beta-D-ribosyl)anthranilate + diphosphate = 5-phospho-alpha-D-ribose 1-diphosphate + anthranilate [RHEA:11768]
Step 3 of 5: phosphoribosylanthranilate isomerase (EC 5.3.1.24). Genes: trpF (APZ00_06405, A0A0U3MRC6)
  N-(5-phospho-beta-D-ribosyl)anthranilate = 1-(2-carboxyphenylamino)-1-deoxy-D-ribulose 5-phosphate [RHEA:21540]
Step 4 of 5: indole-3-glycerol-phosphate synthase (EC 4.1.1.48). Genes: trpC (APZ00_17960, A0A0U3P787)
  1-(2-carboxyphenylamino)-1-deoxy-D-ribulose 5-phosphate + H(+) = (1S,2R)-1-C-(indol-3-yl)glycerol 3-phosphate + CO2 + H2O [RHEA:23476]
Step 5 of 5: tryptophan synthase (EC 4.2.1.20). Genes: trpB (APZ00_06400, A0A0U3NZS1), trpA (APZ00_06395, A0A0U3P4N4)
  (1S,2R)-1-C-(indol-3-yl)glycerol 3-phosphate + L-serine = D-glyceraldehyde 3-phosphate + L-tryptophan + H2O [RHEA:10532]

Pathway: L-tryptophan biosynthesis (amino-acid biosynthesis) in Pannonibacter phragmitetus.
